# Coenzyme metabolism > prenylquinone biosynthesis > accessory protein activities > accessory protein (COQ9)

Organism: Aquilegia oxysepala
Source: MapMan bin assignment (PLAZA 5.0)

Genes assigned to this bin (2):
- Aqoxy3G00735
- Aqoxy7G00284

Identifier: 7.8.5.3
Parent bin: Coenzyme metabolism > prenylquinone biosynthesis > accessory protein activities
